Aromatic Acid Breakdown in Xanthomonas campestris pv campestris str ATCC 33913
Subsystem of EMBL GEMs Xanthomonas campestris pv campestris str ATCC 33913, a genome-scale metabolic model of Xanthomonas campestris pv campestris str ATCC 33913. It holds 3 reactions and 3 genes.
The model file names no subsystems; reactions are grouped by the subsystem or pathway that their identifiers have in BiGG, VMH, KEGG or MetaCyc, so a group may be only a fragment of its pathway.

1. HPA permease
   H+ [periplasm] + 3 Hydroxyphenylacetic acid [periplasm] => H+ [cytosol] + 3 Hydroxyphenylacetic acid [cytosol]
   Genes: NP_638760.1 or NP_639561.1

2. HPA monooxygenase, EC 1.14.14.9
   H+ + NADH + O2 + 3 Hydroxyphenylacetic acid => H2O + NAD+ + 3-4-Dihydroxyphenylacetate  (cytosol)

3. Phenylacetic acid transport via outer membrane porin
   Phenylacetic acid [extracellular space] <=> Phenylacetic acid [periplasm]
   Genes: NP_638784.1